# Thiamine metabolism - Stenotrophomonas acidaminiphila
KEGG pathway sacz00730
Organism: Stenotrophomonas acidaminiphila (Prokaryotes > Bacteria > other Gammaproteobacteria > Stenotrophomonas)
Derived from the reference map by orthology, which does not show that the pathway is active here.
Class: Metabolism > Metabolism of cofactors and vitamins

[Thiamine biosynthesis, prokaryotes, AIR (+ DXP/tyrosine) => TMP/TPP (module M00127, partly present)]
(1) Sulfur-carrier protein => Adenylyl-[sulfur-carrier protein]. Reaction R07459. No gene is listed for this step.
(2) Adenylyl-[sulfur-carrier protein] => Thiocarboxy-[sulfur-carrier protein]. Reaction R07461. No gene is listed for this step.
(3) New starting compound: L-Tyrosine => Iminoglycine. Reaction R10246. No gene is listed for this step.
(4) 1-Deoxy-D-xylulose 5-phosphate + Iminoglycine + Thiocarboxy-[sulfur-carrier protein] => 2-[(2R,5Z)-2-Carboxy-4-methylthiazol-5(2H)-ylidene]ethyl phosphate. 1-Deoxy-D-xylulose 5-phosphate + Iminoglycine + Thiocarboxy-[sulfur-carrier protein] <=> 2-[(2R,5Z)-2-Carboxy-4-methylthiazol-5(2H)-ylidene]ethyl phosphate + Sulfur-carrier protein + 2 H2O (R10247, EC 2.8.1.10). Catalysed by thiazole synthase: thiG (AOT14_27700).
(5) 2-[(2R,5Z)-2-Carboxy-4-methylthiazol-5(2H)-ylidene]ethyl phosphate => 2-(2-Carboxy-4-methylthiazol-5-yl)ethyl phosphate. Reaction R09977. No gene is listed for this step.
(6) New starting compound: Aminoimidazole ribotide => 4-Amino-2-methyl-5-(phosphooxymethyl)pyrimidine. Aminoimidazole ribotide + S-Adenosyl-L-methionine <=> 4-Amino-2-methyl-5-(phosphooxymethyl)pyrimidine + 5'-Deoxyadenosine + L-Methionine + Formate + CO (R03472, EC 4.1.99.17). Catalysed by phosphomethylpyrimidine synthase: thiC (AOT14_28850).
(7) 4-Amino-2-methyl-5-(phosphooxymethyl)pyrimidine => 4-Amino-5-hydroxymethyl-2-methylpyrimidine diphosphate. ATP + 4-Amino-2-methyl-5-(phosphooxymethyl)pyrimidine <=> ADP + 4-Amino-5-hydroxymethyl-2-methylpyrimidine diphosphate (R04509, EC 2.7.4.7). Catalysed by hydroxymethylpyrimidine/phosphomethylpyrimidine kinase: thiD (AOT14_22570).
(8) 4-Amino-5-hydroxymethyl-2-methylpyrimidine diphosphate + 2-(2-Carboxy-4-methylthiazol-5-yl)ethyl phosphate => Thiamin monophosphate. 4-Amino-5-hydroxymethyl-2-methylpyrimidine diphosphate + 2-(2-Carboxy-4-methylthiazol-5-yl)ethyl phosphate <=> Thiamin monophosphate + Diphosphate + CO2 (R10712, EC 2.5.1.3). Catalysed by thiamine-phosphate pyrophosphorylase: thiE (AOT14_28600).
(9) Thiamin monophosphate => Thiamin diphosphate. ATP + Thiamin monophosphate <=> ADP + Thiamin diphosphate (R00617, EC 2.7.4.16). Catalysed by thiamine-monophosphate kinase: AOT14_30140.

[Thiamine salvage pathway, HMP/HET => TMP (module M00899, partly present)]
(1) 5-(2-Hydroxyethyl)-4-methylthiazole => 4-Methyl-5-(2-phosphooxyethyl)thiazole. Reaction R04448. No gene is listed for this step.
(2) New starting compound: 4-Amino-5-hydroxymethyl-2-methylpyrimidine => 4-Amino-2-methyl-5-(phosphooxymethyl)pyrimidine. ATP + 4-Amino-5-hydroxymethyl-2-methylpyrimidine <=> ADP + 4-Amino-2-methyl-5-(phosphooxymethyl)pyrimidine (R03471, EC 2.7.1.49). Catalysed by hydroxymethylpyrimidine/phosphomethylpyrimidine kinase: thiD.
(3) 4-Amino-2-methyl-5-(phosphooxymethyl)pyrimidine => 4-Amino-5-hydroxymethyl-2-methylpyrimidine diphosphate. Reaction R04509 (thiD), as in step 7 of module M00127.
(4) 4-Amino-5-hydroxymethyl-2-methylpyrimidine diphosphate + 4-Methyl-5-(2-phosphooxyethyl)thiazole => Thiamin monophosphate. 4-Amino-5-hydroxymethyl-2-methylpyrimidine diphosphate + 4-Methyl-5-(2-phosphooxyethyl)thiazole <=> Diphosphate + Thiamin monophosphate (R03223, EC 2.5.1.3). Catalysed by thiamine-phosphate pyrophosphorylase: thiE.

[Further reactions]
Thiamin monophosphate => Thiamine. Thiamin monophosphate + H2O <=> Thiamine + Orthophosphate (R02135, EC 3.1.3.1, 3.1.3.100). Catalysed by alkaline phosphatase: AOT14_24000; ribosome biogenesis GTPase / thiamine phosphate phosphatase: AOT14_07610.
Thiamin diphosphate => Thiamin monophosphate. Thiamin diphosphate + H2O <=> Thiamin monophosphate + Orthophosphate (R00615, EC 3.6.1.-). Catalysed by ribosome biogenesis GTPase / thiamine phosphate phosphatase: AOT14_07610.
Thiamin diphosphate => Thiamin triphosphate. Thiamin diphosphate + ADP <=> Thiamin triphosphate + AMP (R11319, EC 2.7.4.3). Catalysed by adenylate kinase: adk (AOT14_28740).
D-Glyceraldehyde 3-phosphate + Pyruvate => 1-Deoxy-D-xylulose 5-phosphate. Pyruvate + D-Glyceraldehyde 3-phosphate <=> 1-Deoxy-D-xylulose 5-phosphate + CO2 (R05636, EC 2.2.1.7). Catalysed by 1-deoxy-D-xylulose-5-phosphate synthase: dxs (AOT14_15440).
